MapMan bin: Protein homeostasis > ubiquitin-proteasome system > ubiquitin-fold protein conjugation > HUB conjugation > ubiquitin-fold protein (HUB)
Species: Glycine max
Database: MapMan bin assignment (MapMan store resource 533)
Identifier: 19.2.2.4.1
Parent bin: Protein homeostasis > ubiquitin-proteasome system > ubiquitin-fold protein conjugation > HUB conjugation

Genes assigned to this bin (2):
- LOC100798042 (ubiquitin-like protein)
- LOC100797664 (ubiquitin-like protein 5)
